Organism: Aaosphaeria arxii CBS 175.79. Proteins placed by automatic annotation (unreviewed entries).

Sub-pathway: (R)-pantoate from 3-methyl-2-oxobutanoate
Step 1 of 2: 3-methyl-2-oxobutanoate hydroxymethyltransferase (EC 2.1.2.11). Genes: BU24DRAFT_8727 (A0A6A5Y6Z3)
  (6R)-5,10-methylene-5,6,7,8-tetrahydrofolate + 3-methyl-2-oxobutanoate + H2O = 2-dehydropantoate + (6S)-5,6,7,8-tetrahydrofolate [RHEA:11824]

Sub-pathway: (R)-pantothenate from (R)-pantoate and beta-alanine
Step 1 of 1: pantoate--beta-alanine ligase (AMP-forming) (EC 6.3.2.1). Genes: BU24DRAFT_387253 (A0A6A5Y5B9)
  (R)-pantoate + beta-alanine + ATP = (R)-pantothenate + AMP + diphosphate + H(+) [RHEA:10912]

Pathway: (R)-pantothenate biosynthesis (cofactor biosynthesis) in Aaosphaeria arxii CBS 175.79.
